A KEGG organism pathway
Organism: Chryseobacterium capnotolerans (Prokaryotes > Bacteria > Bacteroidota > Chryseobacterium)
Genes are placed on KEGG's reference pathway by orthology. The organism may not use every step.

Reaction sequence 1 (genes listed for only part of it)
1) CO2 + D-Ribulose 1,5-bisphosphate => 3-Phospho-D-glycerate. Reaction R00024. No gene is listed for this step.
2) 3-Phospho-D-glycerate => 3-Phospho-D-glyceroyl phosphate. ATP + 3-Phospho-D-glycerate <=> ADP + 3-Phospho-D-glyceroyl phosphate (R01512, EC 2.7.2.3). Catalysed by phosphoglycerate kinase: H5J24_22775.
3) 3-Phospho-D-glyceroyl phosphate => D-Glyceraldehyde 3-phosphate. D-Glyceraldehyde 3-phosphate + Orthophosphate + NAD+ <=> 3-Phospho-D-glyceroyl phosphate + NADH + H+ (R01061, EC 1.2.1.12). Catalysed by glyceraldehyde 3-phosphate dehydrogenase (phosphorylating): gap (H5J24_01880).
4) D-Glyceraldehyde 3-phosphate <=> Glycerone phosphate (R01015, EC 5.3.1.1). Catalysed by triosephosphate isomerase (TIM): H5J24_14745.
5) D-Glyceraldehyde 3-phosphate + Glycerone phosphate => D-Fructose 1,6-bisphosphate. D-Fructose 1,6-bisphosphate <=> Glycerone phosphate + D-Glyceraldehyde 3-phosphate (R01068, EC 4.1.2.13). Catalysed by fructose-bisphosphate aldolase, class II: fbaA (H5J24_22405).
6) D-Fructose 1,6-bisphosphate => D-Fructose 6-phosphate. D-Fructose 1,6-bisphosphate + H2O <=> D-Fructose 6-phosphate + Orthophosphate (R00762, EC 3.1.3.11). Catalysed by fructose-1,6-bisphosphatase I: fbp (H5J24_04435).
7) D-Fructose 6-phosphate + D-Glyceraldehyde 3-phosphate <=> D-Erythrose 4-phosphate + D-Xylulose 5-phosphate (R01067, EC 2.2.1.1). Catalysed by transketolase: H5J24_17635, H5J24_17640.
8) D-Erythrose 4-phosphate + Glycerone phosphate => Sedoheptulose 1,7-bisphosphate. Sedoheptulose 1,7-bisphosphate <=> Glycerone phosphate + D-Erythrose 4-phosphate (R01829, EC 4.1.2.13). Catalysed by fructose-bisphosphate aldolase, class II: fbaA.
9) From the product of step 7: D-Erythrose 4-phosphate + D-Fructose 6-phosphate => Sedoheptulose 7-phosphate + D-Glyceraldehyde 3-phosphate. Sedoheptulose 7-phosphate + D-Glyceraldehyde 3-phosphate <=> D-Erythrose 4-phosphate + D-Fructose 6-phosphate (R08575, EC 2.2.1.2). Catalysed by transaldolase: fsa (H5J24_07905).
10) From the product of step 8: Sedoheptulose 1,7-bisphosphate => Sedoheptulose 7-phosphate. Reaction R01845. No gene is listed for this step.
11) Sedoheptulose 7-phosphate + D-Glyceraldehyde 3-phosphate <=> D-Ribose 5-phosphate + D-Xylulose 5-phosphate (R01641, EC 2.2.1.1). Catalysed by transketolase: H5J24_17635, H5J24_17640.
12) D-Ribose 5-phosphate <=> D-Ribulose 5-phosphate (R01056, EC 5.3.1.6). Catalysed by ribose 5-phosphate isomerase B: rpiB (H5J24_22780).
13) From the product of step 11: D-Xylulose 5-phosphate => D-Ribulose 5-phosphate. D-Ribulose 5-phosphate <=> D-Xylulose 5-phosphate (R01529, EC 5.1.3.1). Catalysed by ribulose-phosphate 3-epimerase: H5J24_11540.
14) D-Ribulose 5-phosphate => D-Ribulose 1,5-bisphosphate. Reaction R01523. No gene is listed for this step.

Further reactions
  Oxaloacetate => (S)-Malate. (S)-Malate + NAD+ <=> Oxaloacetate + NADH + H+ (R00342, EC 1.1.1.37). Catalysed by malate dehydrogenase: H5J24_03865.
  Oxaloacetate => Phosphoenolpyruvate. ATP + Oxaloacetate <=> ADP + Phosphoenolpyruvate + CO2 (R00341, EC 4.1.1.49). Catalysed by phosphoenolpyruvate carboxykinase (ATP): pckA (H5J24_20710).
  (S)-Malate <=> Pyruvate + CO2. (S)-Malate + NADP+ <=> Pyruvate + CO2 + NADPH + H+ (R00216, EC 1.1.1.40). Catalysed by malate dehydrogenase (oxaloacetate-decarboxylating)(NADP+): H5J24_19145.

Name of this pathway: Carbon fixation in photosynthetic organisms - Chryseobacterium capnotolerans
KEGG pathway ccao00710
Class: Metabolism > Energy metabolism
